MapMan bin: Amino acid metabolism > degradation > aromatic amino acid > tyrosine > maleylacetoacetate isomerase
Species: Schrenkiella parvula
Database: MapMan bin assignment (PLAZA 5.0)
Identifier: 4.2.8.4.3
Parent bin: Amino acid metabolism > degradation > aromatic amino acid > tyrosine

Genes assigned to this bin (1):
- Sp2g13660
